Organism: Wylensekiella montiformis. Proteins placed by automatic annotation (unreviewed entries).

Sub-pathway: D-xylulose 5-phosphate from L-arabinose (bacterial route)
Step 1 of 3: L-arabinose isomerase (EC 5.3.1.4). Genes: araA (FYJ78_00935, A0A6I2UUQ1)
  beta-L-arabinopyranose = L-ribulose [RHEA:14821]

Pathway: L-arabinose degradation via L-ribulose (carbohydrate degradation) in Wylensekiella montiformis.
